Organism: Rhodopseudomonas pseudopalustris. Proteins placed by automatic annotation (unreviewed entries).

Member: cytochrome-c oxidase (EC 7.1.1.9). Genes: SAMN05444123_106196 (A0A1H8TYJ1), SAMN05444123_106266 (A0A1H8U344)
  4 Fe(II)-[cytochrome c] + O2 + 8 H(+)(in) = 4 Fe(III)-[cytochrome c] + 2 H2O + 4 H(+)(out) [RHEA:11436]
Other members. Genes: SAMN05444123_106263 (A0A1H8U3H4)

Pathway: oxidative phosphorylation (energy metabolism) in Rhodopseudomonas pseudopalustris.
